Central Metabolism in Vulgatibacter incomptus DSM 27710
Subsystem of EMBL GEMs Vulgatibacter incomptus DSM 27710, a genome-scale metabolic model of Vulgatibacter incomptus DSM 27710. It holds 3 reactions and 7 genes.
The model file names no subsystems; reactions are grouped by the subsystem or pathway that their identifiers have in BiGG, VMH, KEGG or MetaCyc, so a group may be only a fragment of its pathway.

1. Isobutyryl-CoA mutase (IBTMr), EC 5.4.99.13
   Butanoyl-CoA <=> Isobutyryl-CoA  (cytosol)
   Genes: WP_050725248.1 and WP_082343391.1

2. 3-oxoacid CoA-transferase (Succinyl-CoA: acetoacetate) (OCOAT1), EC 2.8.3.5
   Acetoacetate + Succinyl-CoA => Acetoacetyl-CoA + Succinate  (cytosol)
   Genes: WP_050725216.1 and WP_050725217.1

3. Fumarate reductase / succinate dehydrogenase (irreversible) (periplasmic, membrane potential dissipating) (FRD2rpp)
   Menaquinone 8 [cytosol] + Succinate [cytosol] + 2 H+ [periplasm] => Fumarate [cytosol] + 2 H+ [cytosol] + Menaquinol 8 [cytosol]
   Genes: WP_050725388.1 and WP_050727466.1 and WP_082342833.1